Organism: Klebsiella pneumoniae IS43. Proteins placed by automatic annotation (unreviewed entries).

Sub-pathway: GMP from guanine
Step 1 of 1: hypoxanthine phosphoribosyltransferase (EC 2.4.2.8); xanthine phosphoribosyltransferase (EC 2.4.2.22). Genes: gpt (W1DKL7)
  GMP + diphosphate = guanine + 5-phospho-alpha-D-ribose 1-diphosphate [RHEA:25424]
  IMP + diphosphate = hypoxanthine + 5-phospho-alpha-D-ribose 1-diphosphate [RHEA:17973]
  XMP + diphosphate = xanthine + 5-phospho-alpha-D-ribose 1-diphosphate [RHEA:10800]

Pathway: GMP biosynthesis via salvage pathway (purine metabolism) in Klebsiella pneumoniae IS43.
